Organism: Agromyces hippuratus. Proteins placed by automatic annotation (unreviewed entries).

Sub-pathway: sn-glycerol 3-phosphate from glycerol
Step 1 of 1: glycerol kinase (EC 2.7.1.30). Genes: glpK (BJY17_000622, A0A852X171), glpK (BJY17_001322, A0A852X3G9)
  glycerol + ATP = sn-glycerol 3-phosphate + ADP + H(+) [RHEA:21644]

Pathway: glycerol degradation via glycerol kinase pathway (polyol metabolism) in Agromyces hippuratus.
